MapMan bin: Cell cycle organisation > mitosis and meiosis > meiotic recombination > meiotic double strand break initiation > meiotic topoisomerase-VI complex
Species: Cenchrus purpureus
Database: MapMan bin assignment (PLAZA 5.0)
Identifier: 13.3.5.2.1
Parent bin: Cell cycle organisation > mitosis and meiosis > meiotic recombination > meiotic double strand break initiation
Child terms with annotated genes: Cell cycle organisation > mitosis and meiosis > meiotic recombination > meiotic double strand break initiation > meiotic topoisomerase-VI complex > component a/SPO11 (4); Cell cycle organisation > mitosis and meiosis > meiotic recombination > meiotic double strand break initiation > meiotic topoisomerase-VI complex > accessory component MIDGET (2); Cell cycle organisation > mitosis and meiosis > meiotic recombination > meiotic double strand break initiation > meiotic topoisomerase-VI complex > accessory component RHL1 (2)

Cell cycle organisation > mitosis and meiosis > meiotic recombination > meiotic double strand break initiation > meiotic topoisomerase-VI complex > component a/SPO11 (4):
- GWHGAORA013084
- GWHGAORA019659
- GWHGAORA035866
- GWHGAORA050896

Cell cycle organisation > mitosis and meiosis > meiotic recombination > meiotic double strand break initiation > meiotic topoisomerase-VI complex > accessory component MIDGET (2):
GWHGAORA015306, GWHGAORA058322

Cell cycle organisation > mitosis and meiosis > meiotic recombination > meiotic double strand break initiation > meiotic topoisomerase-VI complex > accessory component RHL1 (2):
GWHGAORA057855, GWHGAORA028737
